A KEGG organism pathway
Organism: Gimibacter soli (Prokaryotes > Bacteria > Alphaproteobacteria > Gimibacter)
Derived from the reference map by orthology, which does not show that the pathway is active here.

Reaction sequence 1:
1) L-Aspartate => Iminoaspartate. L-Aspartate + Oxygen <=> Iminoaspartate + Hydrogen peroxide (R00481, EC 1.4.3.16). Catalysed by L-aspartate oxidase: nadB (PH603_01485). Alternatively: L-Aspartate + NAD+ <=> Iminoaspartate + NADH + H+ (R07410, EC 1.4.1.21). Catalysed by aspartate dehydrogenase: PH603_12325, PH603_12365. Alternatively: L-Aspartate + NADP+ <=> Iminoaspartate + NADPH + H+ (R07407, EC 1.4.1.21). Catalysed by aspartate dehydrogenase: PH603_12325, PH603_12365.
2) Iminoaspartate => Quinolinate. Quinolinate + 2 H2O + Orthophosphate <=> Iminoaspartate + Glycerone phosphate (R04292, EC 2.5.1.72). Catalysed by quinolinate synthase: nadA (PH603_06830).
3) Quinolinate => Nicotinate D-ribonucleotide. Nicotinate D-ribonucleotide + Diphosphate + CO2 <=> Quinolinate + 5-Phospho-alpha-D-ribose 1-diphosphate (R03348, EC 2.4.2.19). Catalysed by nicotinate-nucleotide pyrophosphorylase (carboxylating): nadC (PH603_06825).
4) Nicotinate D-ribonucleotide <=> Deamino-NAD+. ATP + Nicotinate D-ribonucleotide <=> Diphosphate + Deamino-NAD+ (R03005, EC 2.7.7.18). Catalysed by nicotinate-nucleotide adenylyltransferase: PH603_15200.
5) Deamino-NAD+ => NAD+. ATP + Deamino-NAD+ + Ammonia <=> AMP + Diphosphate + NAD+ (R00189, EC 6.3.1.5). Catalysed by NAD+ synthase: PH603_10700.

Further reactions:
* Maleamate => Maleic acid. Maleic acid + Ammonia <=> Maleamate + H2O (R03540, EC 3.5.1.107). Catalysed by maleamate amidohydrolase: PH603_12010.
* Succinate semialdehyde => Succinate. Succinate semialdehyde + NAD+ + H2O <=> Succinate + NADH + H+ (R00713, EC 1.2.1.16). Catalysed by succinate-semialdehyde dehydrogenase / glutarate-semialdehyde dehydrogenase: PH603_12700, PH603_16260.
* Succinate semialdehyde => Succinate. Succinate semialdehyde + NADP+ + H2O <=> Succinate + NADPH + H+ (R00714, EC 1.2.1.16, 1.2.1.79). Catalysed by succinate-semialdehyde dehydrogenase / glutarate-semialdehyde dehydrogenase: PH603_12700, PH603_16260.
* Nicotinate D-ribonucleotide => Nicotinate D-ribonucleoside. Nicotinate D-ribonucleotide + H2O <=> Nicotinate D-ribonucleoside + Orthophosphate (R03346, EC 3.1.3.5). Catalysed by 5'/3'-nucleotidase: surE (PH603_11290).
* Nicotinate D-ribonucleoside <=> Nicotinate. Nicotinate D-ribonucleoside + Orthophosphate <=> Nicotinate + alpha-D-Ribose 1-phosphate + H+ (R02295, EC 2.4.2.1). Catalysed by purine-nucleoside phosphorylase: PH603_14340.
* Deamino-NAD+ => Nicotinate D-ribonucleotide. Deamino-NAD+ + H2O <=> AMP + Nicotinate D-ribonucleotide (R03004, EC 3.6.1.22, 3.6.1.9). Catalysed by NAD+ diphosphatase: nudC (PH603_03970); nucleoside triphosphate diphosphatase: mazG (PH603_10280).
* NAD+ => Nicotinamide D-ribonucleotide. NAD+ + H2O <=> AMP + Nicotinamide D-ribonucleotide (R00103, EC 3.6.1.22, 3.6.1.9). Catalysed by NAD+ diphosphatase: nudC; nucleoside triphosphate diphosphatase: mazG.
* Nicotinamide D-ribonucleotide <=> NAD+. ATP + Nicotinamide D-ribonucleotide <=> Diphosphate + NAD+ (R00137, EC 2.7.7.18). Catalysed by nicotinate-nucleotide adenylyltransferase: PH603_15200.
* NAD+ => NADP+. ATP + NAD+ <=> ADP + NADP+ (R00104, EC 2.7.1.23). Catalysed by NAD+ kinase: PH603_11885.
* NAD+ => Nicotinamide. NAD+ + Histone N6-acetyl-L-lysine + H2O <=> Nicotinamide + Histone-L-lysine + O-Acetyl-ADP-ribose + H+ (R10633, EC 2.3.1.286). Catalysed by NAD-dependent protein deacetylase/lipoamidase: cobB (PH603_03945).
* NAD+ => Nicotinamide. NAD+ + Protein N6-acetyl-L-lysine + H2O <=> Nicotinamide + Protein lysine + O-Acetyl-ADP-ribose + H+ (R10634, EC 2.3.1.286). Catalysed by NAD-dependent protein deacetylase/lipoamidase: cobB.
* NAD+ <=> NADP+. NADPH + NAD+ + H+ <=> NADP+ + NADH + H+ (R13176, EC 7.1.1.1). Catalysed by proton-translocating NAD(P)+ transhydrogenase subunit alpha: PH603_15580, PH603_15585; proton-translocating NAD(P)+ transhydrogenase subunit beta: PH603_15575.
* Nicotinamide D-ribonucleotide => Nicotinate D-ribonucleotide. Nicotinamide D-ribonucleotide + H2O <=> Nicotinate D-ribonucleotide + Ammonia (R02322, EC 3.5.1.42). Catalysed by nicotinamide-nucleotide amidase: PH603_10335.
* Nicotinamide D-ribonucleotide => Nicotinamide-beta-riboside. Nicotinamide D-ribonucleotide + H2O <=> Nicotinamide-beta-riboside + Orthophosphate (R02323, EC 3.1.3.5). Catalysed by 5'/3'-nucleotidase: surE.
* Nicotinamide-beta-riboside <=> Nicotinamide. Nicotinamide-beta-riboside + Orthophosphate <=> Nicotinamide + alpha-D-Ribose 1-phosphate (R02294, EC 2.4.2.1). Catalysed by purine-nucleoside phosphorylase: PH603_14340.

Name of this pathway: Nicotinate and nicotinamide metabolism - Gimibacter soli
KEGG pathway gso00760
Class: Metabolism > Metabolism of cofactors and vitamins

Modules complete in this genome:
* NAD biosynthesis, aspartate => quinolinate => NAD (M00115)
